Phospholipid metabolism in Bombilactobacillus mellis

Class: Lipid metabolism. Proteins placed by automatic annotation (unreviewed entries).

Member: acyl phosphate:glycerol-3-phosphate acyltransferase (EC 2.3.1.275). Genes: plsY (JG29_09340, A0A0F4KR62)
  an acyl phosphate + sn-glycerol 3-phosphate = a 1-acyl-sn-glycero-3-phosphate + phosphate [RHEA:34075]
Member: phosphate acyltransferase (EC 2.3.1.274). Genes: plsX (JG29_06490, A0A0F4KS12)
  a fatty acyl-[ACP] + phosphate = an acyl phosphate + holo-[ACP] [RHEA:42292]
